Tetrahydrofolate biosynthesis in Flavivirga aquatica

Class: Cofactor biosynthesis. Proteins placed by automatic annotation (unreviewed entries).

Sub-pathway: 2-amino-4-hydroxy-6-hydroxymethyl-7,8-dihydropteridine diphosphate from 7,8-dihydroneopterin triphosphate
Step 3 of 4: dihydroneopterin aldolase (EC 4.1.2.25). Genes: A8C32_18625 (A0A1E5T3U4)
  7,8-dihydroneopterin = 6-hydroxymethyl-7,8-dihydropterin + glycolaldehyde [RHEA:10540]

Sub-pathway: 7,8-dihydrofolate from 2-amino-4-hydroxy-6-hydroxymethyl-7,8-dihydropteridine diphosphate and 4-aminobenzoate
Step 1 of 2: dihydropteroate synthase (EC 2.5.1.15). Genes: A8C32_00365 (A0A1E5TBN5)
  (7,8-dihydropterin-6-yl)methyl diphosphate + 4-aminobenzoate = 7,8-dihydropteroate + diphosphate [RHEA:19949]

Sub-pathway: 5,6,7,8-tetrahydrofolate from 7,8-dihydrofolate
Step 1 of 1: dihydrofolate reductase (EC 1.5.1.3). Genes: A8C32_15210 (A0A1E5T9L6)
  (6S)-5,6,7,8-tetrahydrofolate + NADP(+) = 7,8-dihydrofolate + NADPH + H(+) [RHEA:15009]

Not placed at a step:
Other members. Genes: A8C32_10485 (A0A1E5TEA4)
